5-phospho-alpha-D-ribose 1-diphosphate biosynthesis in Helicobacter brantae

Class: Metabolic intermediate biosynthesis. Proteins placed by automatic annotation (unreviewed entries).

Sub-pathway: 5-phospho-alpha-D-ribose 1-diphosphate from D-ribose 5-phosphate (route I)
Step 1 of 1: ribose-phosphate diphosphokinase (EC 2.7.6.1). Genes: prs (CQA58_02970, A0A3D8J1W4)
  D-ribose 5-phosphate + ATP = 5-phospho-alpha-D-ribose 1-diphosphate + AMP + H(+) [RHEA:15609]
